# RNA processing > organelle machinery > ribonuclease activities > exoribonuclease (ERIL)

Organism: Quercus lobata
Source: MapMan bin assignment (PLAZA 5.0)

Genes assigned to this bin (1):
- LOC115958399 (Polynucleotidyl transferase, ribonuclease H-like superfamily protein)

Identifier: 16.11.1.6
Parent bin: RNA processing > organelle machinery > ribonuclease activities
